EMBL GEMs Mycoplasma salivarium ATCC 23064: Tyrosine, Tryptophan, and Phenylalanine Metabolism
Organism: Mycoplasma salivarium ATCC 23064
3 reactions.
The model file names no subsystems; reactions are grouped by the subsystem or pathway that their identifiers have in BiGG, VMH, KEGG or MetaCyc, so a group may be only a fragment of its pathway.

1. 3-deoxy-D-arabino-heptulosonate 7-phosphate synthetase (DDPA), EC 2.5.1.54
   D-Erythrose 4-phosphate + H2O + Phosphoenolpyruvate -> 2-Dehydro-3-deoxy-D-arabino-heptonate 7-phosphate + Phosphate  (cytosol)

2. 3-dehydroquinate synthase (DHQS), EC 4.2.3.4
   2-Dehydro-3-deoxy-D-arabino-heptonate 7-phosphate -> 3-Dehydroquinate + Phosphate  (cytosol)

3. Quinate dehydrogenase (QUINDH), EC 1.1.1.282
   NAD+ + Quinate <-> 3-Dehydroquinate + 2 H+ + NADH  (cytosol)